Organism: Zea mays
Source: MapMan bin assignment (MapMan store resource 537)

Genes assigned to this bin (1):
- LOC100273102 (uncharacterized LOC100273102)

MapMan bin: DNA damage response > base excision repair (BER) > formamidopyrimidine-DNA glycosylase (FPG1)
Identifier: 14.5.1
Parent bin: DNA damage response > base excision repair (BER)
